Pentose phosphate pathway in Methanobrevibacter smithii ATCC 35061

Class: Carbohydrate degradation. Proteins placed by automatic annotation (unreviewed entries).

Sub-pathway: D-ribose 5-phosphate from D-ribulose 5-phosphate (non-oxidative stage)
Step 1 of 1: ribose-5-phosphate isomerase (EC 5.3.1.6). Genes: rpiA (Msm_0284, A5UJW1)
  aldehydo-D-ribose 5-phosphate = D-ribulose 5-phosphate [RHEA:14657]
